Pathway: One carbon pool by folate - Alistipes sp. dk3624
KEGG pathway ald00670
Organism: Alistipes sp. dk3624 (Prokaryotes > Bacteria > Bacteroidota > Alistipes)
The steps and any description are KEGG's general ones. This genome's genes are matched to them by orthology.
Class: Metabolism > Metabolism of cofactors and vitamins

C1-unit interconversion, prokaryotes (module M00140, partly present)
(1) Tetrahydrofolate <=> 5,10-Methylenetetrahydrofolate. 5,10-Methylenetetrahydrofolate + Glycine + H2O <=> Tetrahydrofolate + L-Serine (R00945, EC 2.1.2.1). Catalysed by glycine hydroxymethyltransferase: GFH31_11445.
(2) 5,10-Methylenetetrahydrofolate <=> 5,10-Methenyltetrahydrofolate. 5,10-Methylenetetrahydrofolate + NADP+ <=> 5,10-Methenyltetrahydrofolate + NADPH (R01220, EC 1.5.1.5). Catalysed by methylenetetrahydrofolate dehydrogenase (NADP+) / methenyltetrahydrofolate cyclohydrolase: GFH31_04615.
(3) 5,10-Methenyltetrahydrofolate <=> 10-Formyltetrahydrofolate. 5,10-Methenyltetrahydrofolate + H2O <=> 10-Formyltetrahydrofolate + H+ (R01655, EC 3.5.4.9). Catalysed by methylenetetrahydrofolate dehydrogenase (NADP+) / methenyltetrahydrofolate cyclohydrolase: GFH31_04615.
(4) 10-Formyltetrahydrofolate <=> Tetrahydrofolate. Reaction R00943. No gene is listed for this step.

Further reactions
  5-Methyltetrahydrofolate <=> Tetrahydrofolate. 5-Methyltetrahydrofolate + L-Homocysteine <=> Tetrahydrofolate + L-Methionine (R00946, EC 2.1.1.13). Catalysed by 5-methyltetrahydrofolate--homocysteine methyltransferase: metH (GFH31_03945).
  Tetrahydrofolate <=> 5,10-Methylenetetrahydrofolate. [Protein]-S8-aminomethyldihydrolipoyllysine + Tetrahydrofolate <=> Dihydrolipoylprotein + 5,10-Methylenetetrahydrofolate + Ammonia (R04125, EC 2.1.2.10). Catalysed by glycine cleavage system T protein (aminomethyltransferase): gcvT (GFH31_04150).
  5,10-Methylenetetrahydrofolate <=> Dihydrofolate. dUMP + 5,10-Methylenetetrahydrofolate <=> Dihydrofolate + dTMP (R02101, EC 2.1.1.45). Catalysed by thymidylate synthase: GFH31_07285.
  Dihydrofolate <=> Tetrahydrofolate. Tetrahydrofolate + NAD+ <=> Dihydrofolate + NADH + H+ (R00936, EC 1.5.1.3). Catalysed by dihydrofolate reductase: GFH31_07280.
  Dihydrofolate <=> Tetrahydrofolate. Tetrahydrofolate + NADP+ <=> Dihydrofolate + NADPH + H+ (R00939, EC 1.5.1.3). Catalysed by dihydrofolate reductase: GFH31_07280.
  5,10-Methylenetetrahydrofolate => 5-Methyltetrahydrofolate. 5-Methyltetrahydrofolate + NAD+ <=> 5,10-Methylenetetrahydrofolate + NADH + H+ (R07168, EC 1.5.1.54). Catalysed by methylenetetrahydrofolate reductase (NADH): GFH31_03950.
  5,10-Methenyltetrahydrofolate => Folinic acid. Folinic acid <=> 5,10-Methenyltetrahydrofolate + H2O (R02300, EC 2.1.2.10). Catalysed by glycine cleavage system T protein (aminomethyltransferase): gcvT.
  Folinic acid => 5,10-Methenyltetrahydrofolate. ATP + Folinic acid + H+ <=> ADP + Orthophosphate + 5,10-Methenyltetrahydrofolate (R02301, EC 6.3.3.2). Catalysed by 5-formyltetrahydrofolate cyclo-ligase: GFH31_07960.
  5,10-Methenyltetrahydrofolate => Tetrahydrofolate. 5'-Phosphoribosylglycinamide + 5,10-Methenyltetrahydrofolate + H2O <=> 5'-Phosphoribosyl-N-formylglycinamide + Tetrahydrofolate (R04326, EC 2.1.2.2). Catalysed by phosphoribosylglycinamide formyltransferase 1: GFH31_06600.
  10-Formyltetrahydrofolate => Tetrahydrofolate. 10-Formyltetrahydrofolate + H2O <=> Formate + Tetrahydrofolate (R00944, EC 3.5.1.10). Catalysed by formyltetrahydrofolate deformylase: purU (GFH31_01675).
  10-Formyltetrahydrofolate => Tetrahydrofolate. L-Methionyl-tRNA + 10-Formyltetrahydrofolate <=> Tetrahydrofolate + N-Formylmethionyl-tRNA (R03940, EC 2.1.2.9). Catalysed by methionyl-tRNA formyltransferase: GFH31_02265.
  10-Formyltetrahydrofolate <=> Tetrahydrofolate. 10-Formyltetrahydrofolate + 5'-Phosphoribosylglycinamide <=> Tetrahydrofolate + 5'-Phosphoribosyl-N-formylglycinamide (R04325, EC 2.1.2.2). Catalysed by phosphoribosylglycinamide formyltransferase 1: GFH31_06600.
  10-Formyltetrahydrofolate <=> Tetrahydrofolate. 10-Formyltetrahydrofolate + 1-(5'-Phosphoribosyl)-5-amino-4-imidazolecarboxamide <=> Tetrahydrofolate + 1-(5'-Phosphoribosyl)-5-formamido-4-imidazolecarboxamide (R04560, EC 2.1.2.3). Catalysed by phosphoribosylaminoimidazolecarboxamide formyltransferase / IMP cyclohydrolase: purH (GFH31_07165).
  Folate => Tetrahydrofolate. Tetrahydrofolate + 2 NAD+ <=> Folate + 2 NADH + 2 H+ (R00937, EC 1.5.1.3). Catalysed by dihydrofolate reductase: GFH31_07280.
  Folate => Tetrahydrofolate. Tetrahydrofolate + 2 NADP+ <=> Folate + 2 NADPH + 2 H+ (R00940, EC 1.5.1.3). Catalysed by dihydrofolate reductase: GFH31_07280.
  Folate <=> Dihydrofolate. Dihydrofolate + NAD+ <=> Folate + NADH + H+ (R02235, EC 1.5.1.3). Catalysed by dihydrofolate reductase: GFH31_07280.
  Folate <=> Dihydrofolate. Dihydrofolate + NADP+ <=> Folate + NADPH + H+ (R02236, EC 1.5.1.3). Catalysed by dihydrofolate reductase: GFH31_07280.

Modules complete in this genome
  Tetrahydrofolate biosynthesis, GTP => THF (M00126)
  Glycine cleavage system (M00621)
